One subsystem of Haecon_GEMv0.0 (haecon-GEM), a genome-scale metabolic model of Haemonchus contortus: 15 reactions and 14 genes.

- 5-oxoproline + ATP + 2 H2O => ADP + glutamate + H+ + Pi in the cytosol. 5-oxo-L-proline amidohydrolase (ATP-hydrolysing) (EC 3.5.2.9), encoded by V3C99_009167. PMID 10078874, 9516961.
- ATP + cysteine + glutamate => ADP + gamma-glutamyl-cysteine + H+ + Pi in the cytosol. L-glutamate:L-cysteine gamma-ligase (ADP-forming) (EC 6.3.2.2), encoded by V3C99_015097 and V3C99_015237. PMID 10218110, 10978506.
- ATP + gamma-glutamyl-cysteine + glycine => ADP + GSH + H+ + Pi in the cytosol. gamma-L-glutamyl-L-cysteine:glycine ligase (ADP-forming) (EC 6.3.2.3), encoded by V3C99_012487. PMID 10978506, 11080313, 2888673.
- 2 GSH + H2O2 => GSSG + 2 H2O in the cytosol. glutathione:hydrogen-peroxide oxidoreductase (EC 1.11.1.9, 1.11.1.15), encoded by V3C99_006421 or V3C99_007942 or V3C99_011331 or V3C99_016051. PMID 12427732, 2229017, 25178, 28781, 4209402, 6882790, 7437054.
- GSSG + H+ + NADH => 2 GSH + NAD+ in the cytosol. glutathione:NAD+ oxidoreductase (EC 1.8.1.7), encoded by V3C99_004385. PMID 10781871, 12821209, 237878, 31912, 4380255, 8981046, 9621574.
- GSH + H2O => cys-gly + glutamate in the cytosol. glutathione gamma-glutamylaminopeptidase (EC 2.3.2.2, 3.4.11.4), encoded by V3C99_005104. PMID 1968061, 3511062.
- cys-gly + H2O => cysteine + glycine in the cytosol. L-cysteinylglycine dipeptidase (EC 3.4.11.1, 3.4.11.2), encoded by V3C99_004366 or V3C99_014572. PMID 16189153, 9751082.
- alanine [cytosol] + GSH [cytosol] => (5-L-glutamyl)-L-amino acid [extracellular] + cys-gly [extracellular]. MAR08769 (EC 2.3.2.2), encoded by V3C99_005104.
- cys-gly + H2O => cysteine + glycine in the extracellular. L-cysteinylglycine dipeptidase (EC 3.4.11.1, 3.4.11.2), encoded by V3C99_004366 or V3C99_014572. PMID 16189153, 9751082.
- formylglutathione + H+ + NADH <=> hydroxymethylglutathione + NAD+ in the cytosol. S-(hydroxymethyl)glutathione dehydrogenase (EC 1.1.1.284), encoded by V3C99_015227. PMID 18288723.
- formylglutathione + H2O => formate + GSH + H+ in the cytosol. S-Formylglutathione hydrolase (EC 3.1.2.12), encoded by V3C99_005504. PMID 18288723.
- 2 GSH + H2O2 => GSSG + 2 H2O in the extracellular. glutathione:hydrogen-peroxide oxidoreductase (EC 1.11.1.9, 1.11.1.15), encoded by V3C99_006421 or V3C99_007942 or V3C99_011331 or V3C99_016051. PMID 12427732, 2229017, 25178, 28781, 4209402, 6882790, 7437054.
- GSH + H2O => cys-gly + glutamate in the extracellular. glutathione gamma-glutamylaminopeptidase (EC 2.3.2.2, 3.4.11.4), encoded by V3C99_005104. PMID 1968061, 3511062.
- GSSG + H+ + NADH => 2 GSH + NAD+ in the mitochondria. glutathione:NAD+ oxidoreductase (EC 1.8.1.7), encoded by V3C99_004385. PMID 10781871, 12821209, 237878, 31912, 4380255, 8981046, 9621574.
- 2 GSH + H2O2 => GSSG + 2 H2O in the mitochondria. glutathione:hydrogen-peroxide oxidoreductase (EC 1.11.1.9, 1.11.1.15), encoded by V3C99_006421 or V3C99_007942 or V3C99_011331 or V3C99_016051. PMID 12427732, 2229017, 25178, 28781, 4209402, 6882790, 7437054.

Subsystem: Glutathione metabolism